Fatty acid biosynthesis in Teichococcus deserti

Class: Lipid metabolism. Proteins placed by automatic annotation (unreviewed entries).

Member: enoyl-[acyl-carrier-protein] reductase (NADH) (EC 1.3.1.9). Genes: BKE38_21300 (A0A1V2GXX0), BKE38_16295 (A0A1V2H0R4)
  a 2,3-saturated acyl-[ACP] + NAD(+) = a (2E)-enoyl-[ACP] + NADH + H(+) [RHEA:10240]
Member: beta-ketoacyl-[acyl-carrier-protein] synthase III (EC 2.3.1.180). Genes: fabH (BKE38_04420, A0A1V2H6T7)
  malonyl-[ACP] + acetyl-CoA + H(+) = 3-oxobutanoyl-[ACP] + CO2 + CoA [RHEA:12080]
Member: 3-oxoacyl-[acyl-carrier-protein] reductase (EC 1.1.1.100). Genes: BKE38_15080 (A0A1V2H2Z8)
  a (3R)-hydroxyacyl-[ACP] + NADP(+) = a 3-oxoacyl-[ACP] + NADPH + H(+) [RHEA:17397]
Member: beta-ketoacyl-[acyl-carrier-protein] synthase I (EC 2.3.1.41); beta-ketoacyl-[acyl-carrier-protein] synthase II (EC 2.3.1.179). Genes: BKE38_15090 (A0A1V2H2P2)
  a fatty acyl-[ACP] + malonyl-[ACP] + H(+) = a 3-oxoacyl-[ACP] + holo-[ACP] + CO2 [RHEA:22836]
  (9Z)-hexadecenoyl-[ACP] + malonyl-[ACP] + H(+) = 3-oxo-(11Z)-octadecenoyl-[ACP] + holo-[ACP] + CO2 [RHEA:55040]
Other members. Genes: BKE38_24100 (A0A1V2GXX4), acpP (BKE38_15085, A0A1V2H0H3)
